Aminoacyl-tRNA biosynthesis - Methylacidiphilum infernorum
KEGG pathway min00970
Organism: Methylacidiphilum infernorum (Prokaryotes > Bacteria > Verrucomicrobiota > Methylacidiphilum)
Projected from a reference pathway through KEGG orthologs, so not all of it need apply to this organism.
Class: Genetic Information Processing > Translation

Reactions
L-Tyrosine => L-Tyrosyl-tRNA(Tyr). ATP + L-Tyrosine + tRNA(Tyr) <=> AMP + Diphosphate + L-Tyrosyl-tRNA(Tyr) (R02918, EC 6.1.1.1). Catalysed by tyrosyl-tRNA synthetase: tyrS (Minf_1569).
L-Alanine => L-Alanyl-tRNA. ATP + L-Alanine + tRNA(Ala) <=> AMP + Diphosphate + L-Alanyl-tRNA (R03038, EC 6.1.1.7). Catalysed by alanyl-tRNA synthetase: alaS (Minf_0650).
L-Arginine => L-Arginyl-tRNA(Arg). ATP + L-Arginine + tRNA(Arg) <=> AMP + Diphosphate + L-Arginyl-tRNA(Arg) (R03646, EC 6.1.1.19). Catalysed by arginyl-tRNA synthetase: argS (Minf_1447).
L-Asparaginyl-tRNA(Asn) => L-Aspartyl-tRNA(Asn). L-Asparaginyl-tRNA(Asn) + L-Glutamate + Orthophosphate + ADP <=> L-Aspartyl-tRNA(Asn) + L-Glutamine + ATP + H2O (R04212, EC 6.3.5.6). Catalysed by aspartyl-tRNA(Asn)/glutamyl-tRNA(Gln) amidotransferase subunit A: gatA (Minf_0637), gatA (Minf_1693); aspartyl-tRNA(Asn)/glutamyl-tRNA(Gln) amidotransferase subunit B: gatB (Minf_1694); aspartyl-tRNA(Asn)/glutamyl-tRNA(Gln) amidotransferase subunit C: gatC (Minf_1692).
L-Cysteine => L-Cysteinyl-tRNA(Cys). ATP + L-Cysteine + tRNA(Cys) <=> AMP + Diphosphate + L-Cysteinyl-tRNA(Cys) (R03650, EC 6.1.1.16). Catalysed by cysteinyl-tRNA synthetase: cysS (Minf_1636).
L-Glutamate => L-Glutamyl-tRNA(Gln). ATP + L-Glutamate + tRNA(Gln) <=> AMP + Diphosphate + L-Glutamyl-tRNA(Gln) (R03651, EC 6.1.1.24). Catalysed by nondiscriminating glutamyl-tRNA synthetase: glnS (Minf_0178).
Glutaminyl-tRNA => L-Glutamyl-tRNA(Gln). Glutaminyl-tRNA + L-Glutamate + Orthophosphate + ADP <=> L-Glutamyl-tRNA(Gln) + L-Glutamine + ATP + H2O (R03905, EC 6.3.5.7). Catalysed by aspartyl-tRNA(Asn)/glutamyl-tRNA(Gln) amidotransferase subunit A: gatA; aspartyl-tRNA(Asn)/glutamyl-tRNA(Gln) amidotransferase subunit B: gatB; aspartyl-tRNA(Asn)/glutamyl-tRNA(Gln) amidotransferase subunit C: gatC.
Glycine => Glycyl-tRNA(Gly). ATP + Glycine + tRNA(Gly) <=> AMP + Diphosphate + Glycyl-tRNA(Gly) (R03654, EC 6.1.1.14). Catalysed by glycyl-tRNA synthetase: grs1 (Minf_1240).
L-Histidine => L-Histidyl-tRNA(His). ATP + L-Histidine + tRNA(His) <=> AMP + Diphosphate + L-Histidyl-tRNA(His) (R03655, EC 6.1.1.21). Catalysed by histidyl-tRNA synthetase: hisS (Minf_0080).
L-Isoleucine => L-Isoleucyl-tRNA(Ile). ATP + L-Isoleucine + tRNA(Ile) <=> AMP + Diphosphate + L-Isoleucyl-tRNA(Ile) (R03656, EC 6.1.1.5). Catalysed by isoleucyl-tRNA synthetase: ileS (Minf_0370).
L-Leucine => L-Leucyl-tRNA. ATP + L-Leucine + tRNA(Leu) <=> AMP + Diphosphate + L-Leucyl-tRNA (R03657, EC 6.1.1.4). Catalysed by leucyl-tRNA synthetase: leuS (Minf_0402).
L-Lysine => L-Lysyl-tRNA. ATP + L-Lysine + tRNA(Lys) <=> AMP + Diphosphate + L-Lysyl-tRNA (R03658, EC 6.1.1.6). Catalysed by lysyl-tRNA synthetase, class II: lysU (Minf_1296).
L-Methionine => L-Methionyl-tRNA. ATP + L-Methionine + tRNA(Met) <=> AMP + Diphosphate + L-Methionyl-tRNA (R03659, EC 6.1.1.10). Catalysed by methionyl-tRNA synthetase: metG (Minf_0076).
L-Methionyl-tRNA + 10-Formyltetrahydrofolate <=> Tetrahydrofolate + N-Formylmethionyl-tRNA (R03940, EC 2.1.2.9). Catalysed by methionyl-tRNA formyltransferase: fmt (Minf_0161).
L-Phenylalanine => L-Phenylalanyl-tRNA(Phe). ATP + L-Phenylalanine + tRNA(Phe) <=> AMP + Diphosphate + L-Phenylalanyl-tRNA(Phe) (R03660, EC 6.1.1.20). Catalysed by phenylalanyl-tRNA synthetase alpha chain: pheS (Minf_0371); phenylalanyl-tRNA synthetase beta chain: pheT (Minf_2262).
L-Proline => L-Prolyl-tRNA(Pro). ATP + L-Proline + tRNA(Pro) <=> AMP + Diphosphate + L-Prolyl-tRNA(Pro) (R03661, EC 6.1.1.15). Catalysed by prolyl-tRNA synthetase: proS (Minf_1690).
L-Serine => L-Seryl-tRNA(Ser). ATP + L-Serine + tRNA(Ser) <=> AMP + Diphosphate + L-Seryl-tRNA(Ser) (R03662, EC 6.1.1.11). Catalysed by seryl-tRNA synthetase: serS (Minf_1723).
L-Threonine => L-Threonyl-tRNA(Thr). ATP + L-Threonine + tRNA(Thr) <=> AMP + Diphosphate + L-Threonyl-tRNA(Thr) (R03663, EC 6.1.1.3). Catalysed by threonyl-tRNA synthetase: thrS (Minf_1976).
L-Tryptophan => L-Tryptophanyl-tRNA(Trp). ATP + L-Tryptophan + tRNA(Trp) <=> AMP + Diphosphate + L-Tryptophanyl-tRNA(Trp) (R03664, EC 6.1.1.2). Catalysed by tryptophanyl-tRNA synthetase: trpS (Minf_1710).
L-Valine => L-Valyl-tRNA(Val). ATP + L-Valine + tRNA(Val) <=> AMP + Diphosphate + L-Valyl-tRNA(Val) (R03665, EC 6.1.1.9). Catalysed by valyl-tRNA synthetase: valS (Minf_1541).
L-Aspartate => L-Aspartyl-tRNA(Asp). tRNA(Asp) + L-Aspartate + ATP <=> L-Aspartyl-tRNA(Asp) + Diphosphate + AMP (R05577, EC 6.1.1.12). Catalysed by aspartyl-tRNA synthetase: aspS (Minf_0081).
L-Glutamate => L-Glutamyl-tRNA(Glu). tRNA(Glu) + L-Glutamate + ATP <=> L-Glutamyl-tRNA(Glu) + Diphosphate + AMP (R05578, EC 6.1.1.17, 6.1.1.24). Catalysed by glutamyl-tRNA synthetase: glnS.
L-Serine => L-Seryl-tRNA(Sec). ATP + L-Serine + tRNA(Sec) <=> AMP + Diphosphate + L-Seryl-tRNA(Sec) (R08218, EC 6.1.1.11). Catalysed by seryl-tRNA synthetase: serS.

Other genes on the map
trnA (Minf_R023): tRNA-Ala [K14218]
trnA (Minf_R034): tRNA-Ala [K14218]
trnA (Minf_R035): tRNA-Ala [K14218]
trnR (Minf_R005): tRNA-Arg [K14219]
trnR (Minf_R007): tRNA-Arg [K14219]
trnR (Minf_R011): tRNA-Arg [K14219]
trnR (Minf_R018): tRNA-Arg [K14219]
trnA (Minf_R044): tRNA-Arg [K14219]
trnN (Minf_R009): tRNA-Asn [K14220]
trnD (Minf_R045): tRNA-Asp [K14221]
trnC (Minf_R040): tRNA-Cys [K14222]
trnQ (Minf_R027): tRNA-Gln [K14223]
trnQ (Minf_R042): tRNA-Gln [K14223]
trnE (Minf_R017): tRNA-Glu [K14224]
trnE (Minf_R038): tRNA-Glu [K14224]
trnG (Minf_R006): tRNA-Gly [K14225]
trnG (Minf_R021): tRNA-Gly [K14225]
trnG (Minf_R039): tRNA-Gly [K14225]
trnH (Minf_R046): tRNA-His [K14226]
trnI (Minf_R024): tRNA-Ile [K14227]
trnL (Minf_R008): tRNA-Leu [K14228]
trnL (Minf_R013): tRNA-Leu [K14228]
trnL (Minf_R029): tRNA-Leu [K14228]
trnL (Minf_R037): tRNA-Leu [K14228]
trnL (Minf_R049): tRNA-Leu [K14228]
trnK (Minf_R003): tRNA-Lys [K14229]
trnK (Minf_R012): tRNA-Lys [K14229]
trnM (Minf_R031): tRNA-Met [K14230]
trnM (Minf_R047): tRNA-Met [K14230]
trnM (Minf_R053): tRNA-Met [K14230]
trnF (Minf_R010): tRNA-Phe [K14231]
trnP (Minf_R036): tRNA-Pro [K14232]
trnP (Minf_R048): tRNA-Pro [K14232]
trnP (Minf_R054): tRNA-Pro [K14232]
trnS (Minf_R014): tRNA-Ser [K14233]
trnS (Minf_R016): tRNA-Ser [K14233]
trnS (Minf_R041): tRNA-Ser [K14233]
trnS (Minf_R050): tRNA-Ser [K14233]
trnT (Minf_R015): tRNA-Thr [K14234]
trnT (Minf_R019): tRNA-Thr [K14234]
trnT (Minf_R051): tRNA-Thr [K14234]
trnW (Minf_R020): tRNA-Trp [K14235]
trnY (Minf_R001): tRNA-Tyr [K14236]
trnV (Minf_R002): tRNA-Val [K14237]
trnV (Minf_R030): tRNA-Val [K14237]
trnV (Minf_R052): tRNA-Val [K14237]
